Organism: Olea europaea var. sylvestris
Source: Oeuropaea_sylvestrisCyc enzyme list, placed on PMN pathways by enzyme name (computationally predicted pathway/genome database)

Reaction steps:
1. pyridoxine 5'-phosphate + H2O => pyridoxine + phosphate (EC 3.1.3.74; location: periplasm (sensu Gram-negative Bacteria))
   no enzyme is linked to this step in the database
   follows step 2
2. ATP + pyridoxine => H+ + ADP + pyridoxine 5'-phosphate (EC 2.7.1.35)
   no enzyme is linked to this step in the database
   follows step 3, 4
3. dioxygen + pyridoxine 5'-phosphate => hydrogen peroxide + pyridoxal 5'-phosphate (EC 1.4.3.5)
   enzyme: pyridoxine 5'-phosphate oxidase, encoded by Oeu018527.2, Oeu004961.1, Oeu042971.1, Oeu042973.1
   follows step 4, 5
4. H+ + NADPH + pyridoxal <=> NADP+ + pyridoxine (EC 1.1.1.65)
   enzyme: pyridoxine 4-dehydrogenase, encoded by Oeu027276.1, Oeu061016.2
   follows step 5
5. pyridoxal + ATP => pyridoxal 5'-phosphate + H+ + ADP (EC 2.7.1.35)
   enzyme: pyridoxal kinase, encoded by Oeu030810.1
   follows step 9, 3
6. pyridoxamine 5'-phosphate + H2O => pyridoxamine + phosphate (EC 3.1.3.74)
   no enzyme is linked to this step in the database
   follows step 8, 7
7. ATP + pyridoxamine => H+ + ADP + pyridoxamine 5'-phosphate (EC 2.7.1.35)
   no enzyme is linked to this step in the database
   follows step 8
8. dioxygen + H2O + pyridoxamine 5'-phosphate => ammonium + hydrogen peroxide + pyridoxal 5'-phosphate (EC 1.4.3.5)
   enzyme: pyridoxamine 5'-phosphate oxidase, encoded by Oeu018527.2, Oeu004961.1, Oeu042971.1, Oeu042973.1
   follows step 6
9. pyridoxal 5'-phosphate + H2O => pyridoxal + phosphate (EC 3.1.3.74; location: periplasm (sensu Gram-negative Bacteria), cytosol)
   enzyme: pyridoxal phosphatase, encoded by Oeu010096.1, Oeu024340.1, Oeu004163.1, Oeu048369.1, Oeu057533.3, Oeu006901.1
   follows step 5, 3

Genes (13): Oeu018527.2, Oeu004961.1, Oeu042971.1, Oeu042973.1, Oeu027276.1, Oeu061016.2, Oeu030810.1, Oeu010096.1, Oeu024340.1, Oeu004163.1, Oeu048369.1, Oeu057533.3, Oeu006901.1

Pathway name: pyridoxal 5'-phosphate salvage II (plants)

Identifier: PWY-7204
Synonyms: vitamin B6 salvage (plants)
Pathway class: Vitamin B6 Biosynthesis
Evidence in the reference record: computational

Summary (from the reference record of this pathway):
Vitamin B6 is a group term for pyridoxal (PL), pyridoxine (PN), pyridoxamine (PM) and their 5'-phosphorylated derivatives pyridoxal 5'-phosphate (PLP), pyridoxine 5'-phosphate (PNP) and pyridoxamine 5'-phosphate (PMP) which are also referred to as vitamers. Plants, fungi and bacteria possess the biosynthetic capability to produce vitamin B6 via a de novo PLP biosynthesis [PMID 17822383] however auxotrophic organisms such as mammalians require the external uptake of the non-phosphorylated vitamers which are then being converted to PLP in the intracellular vitamin B6 salvage pathway [PMID 15483325]. Pyridoxal 5'-phosphate is considered the active form of vitamin B6 and is involved as essential cofactor in amino acid biosynthetic pathways [PMID 7840669] [PMID 11402193] [PMID 11344332] and a diversity of other enzymatic reactions [PMID 17512961] [PMID 19145213]. In plants, PLP is known as cofactor of various key enzymes which play a role in ethylene biosynthesis [PMID 10557240], chlorophyll and tetrapyrrole synthesis [PMID 12767809], de novo sphingolipid biosynthesis [PMID 11171191] and carbohydrate metabolism [PMID 6778873]. Moreover, vitamers have been shown to have antioxidant properties impeding the formation of reactive oxygen species (ROS) and are considered to be involved in stress response pathways [PMID 10687384] [PMID 17227548] [PMID 19903353] [PMID 19145213]. The vitamin B6 salvage pathway for plants is very similar to the bacterial variant (see pyridoxal 5'-phosphate salvage I). Three enzymes from plants catalyzing main reactions in the salvage pathway have been characterized so far. The non-phophorylated vitamers PL, PN, and PM are phosphorylated to PLP, PNP, and PMP through pyridoxal kinase(s). So far the phosphorylation of pyridoxal to pyridoxal 5'-phosphate has been demonstrated in wheat and Arabidopsis. Although not tested as substrates in these experiments it is expected that the pyridoxal kinase works likewise with pyridoxine and pyridoxamine [PMID 12244454] [PMID 15499907]. The reverse reactions catalyzed by phosphatases have been suggested based on homologues of microbial and animal genes that exist in plant genomes but no enzymes have been reported yet. The formed phosphorylated vitamers, i.e. pyridoxine 5'-phosphate and pyridoxamine 5'-phosphate are converted to pyridoxal 5'-phosphate by the catalytic action of pyridoxine/pyrimidine 5'-phosphate oxidases [PMID 17224143] [PMID 7138019]. In addition, a pyridoxal reductase from Arabidopsis has been purified that catalyzes the NADPH-dependent reduction of pyridoxal to pyridoxine [PMID 21533842]. Hence, it appears that plants, with the vitamin B6 salvage pathway, maintain pools of the various vitamers and possess the ability to generate and recycle non-phosphorylated and phosphorylated forms which upon demand generate the active vitamin B6 pyridoxal 5'-phosphate.
